Pathway: alpha-Linolenic acid metabolism - Luteibacter sp. E-22
KEGG pathway luz00592
Organism: Luteibacter sp. E-22 (Prokaryotes > Bacteria > other Gammaproteobacteria > Luteibacter)
The steps and any description are KEGG's general ones. This genome's genes are matched to them by orthology.
Only part of this genome's gene assignments is listed here.
Class: Metabolism > Lipid metabolism

[Reactions]
* 3-Oxo-OPC8-CoA => OPC6-CoA. OPC6-CoA + Acetyl-CoA <=> CoA + 3-Oxo-OPC8-CoA (R07891, EC 2.3.1.16). Catalysed by acetyl-CoA acyltransferase: ACN9M2_10555.
* 3-Oxo-OPC6-CoA => OPC4-CoA. OPC4-CoA + Acetyl-CoA <=> CoA + 3-Oxo-OPC6-CoA (R07895, EC 2.3.1.16). Catalysed by acetyl-CoA acyltransferase: ACN9M2_10555.
* 3-Oxo-OPC4-CoA => (+)-7-Isojasmonic acid CoA. (+)-7-Isojasmonic acid CoA + Acetyl-CoA <=> CoA + 3-Oxo-OPC4-CoA (R07899, EC 2.3.1.16). Catalysed by acetyl-CoA acyltransferase: ACN9M2_10555.
